Organism: Aeromicrobium terrae. Proteins placed by automatic annotation (unreviewed entries).

Sub-pathway: glycine from L-serine
Step 1 of 1: glycine hydroxymethyltransferase (EC 2.1.2.1). Genes: glyA (FHP06_13680, A0A5C8NCU4)
  (6R)-5,10-methylene-5,6,7,8-tetrahydrofolate + glycine + H2O = (6S)-5,6,7,8-tetrahydrofolate + L-serine [RHEA:15481]

Pathway: glycine biosynthesis (amino-acid biosynthesis) in Aeromicrobium terrae.
